L-homocysteine biosynthesis in Eutypa lata UCREL1

Class: Amino-acid biosynthesis. Proteins placed by automatic annotation (unreviewed entries).

Sub-pathway: L-homocysteine from S-adenosyl-L-homocysteine
Step 1 of 1: adenosylhomocysteinase (EC 3.13.2.1). Genes: UCREL1_5582 (M7ST21)
  S-adenosyl-L-homocysteine + H2O = L-homocysteine + adenosine [RHEA:21708]
